Nitrogen metabolism in Natrinema pellirubrum DSM 15624
Subsystem of KBase model GCF_000230735.2, a genome-scale metabolic model of Natrinema pellirubrum DSM 15624. It holds 5 reactions and 7 genes.
The model file names no subsystems; reactions are grouped by the subsystem or pathway that their identifiers have in BiGG, VMH, KEGG or MetaCyc, so a group may be only a fragment of its pathway.

reaction | equation | compartment | EC | gene rule | PMID
rxn05890_c0: nitric-oxide:oxidized azurin oxidoreductase | H2O + NO + Oxidized azurin <=> 2 H+ + Nitrite + Reduced azurin | cytosol | 1.7.2.1 | nirK and nirK | -
rxn00568_c0: ammonium-hydroxide:NADP+ oxidoreductase | 3 NADH + 5 H+ + Nitrite => 2 H2O + 3 NAD + NH3 | cytosol | 1.6.6.-, 1.7.1.15, 1.7.1.4 | NATPE_RS02950 or nasA | -
rxn05893_c0: Ammonia:ferredoxin oxidoreductase | 2 H2O + NH3 + 6 Oxidizedferredoxin <=> 8 H+ + Nitrite + 6 Reducedferredoxin | cytosol | 1.7.7.1 | NATPE_RS00695 and NATPE_RS17695 and NATPE_RS03530 | -
rxn00569_c0: Nitrite reductase (NAD(P)H) | 3 NADPH + 5 H+ + Nitrite => 2 H2O + 3 NADP + NH3 | cytosol | 1.7.1.4 | NATPE_RS02950 | -
rxn00102_c0: carbonate hydro-lyase (carbon-dioxide-forming) | H+ + H2CO3 <=> H2O + CO2 | cytosol | 4.2.1.1 | NATPE_RS17295 | -